Organism: Actinophytocola xanthii. Proteins placed by automatic annotation (unreviewed entries).

Sub-pathway: D-alanine from L-alanine
Step 1 of 1: alanine racemase (EC 5.1.1.1). Genes: BU204_29350 (A0A1Q8CDQ3)
  L-alanine = D-alanine [RHEA:20249]

Pathway: D-alanine biosynthesis (amino-acid biosynthesis) in Actinophytocola xanthii.
